MapMan bin: Cell wall organisation > hemicellulose > xylan > biosynthesis > xylosyltransferase activities > xylosyltransferase (IRX9)
Species: Acer truncatum
Database: MapMan bin assignment (PLAZA 5.0)
Identifier: 21.2.2.1.3.1
Parent bin: Cell wall organisation > hemicellulose > xylan > biosynthesis > xylosyltransferase activities

Genes assigned to this bin (3):
- Atru.chr13.927
- Atru.chr7.2134
- Atru.chr8.2565
